Organism: Daucus carota
Source: MapMan bin assignment (PLAZA 5.0)

Genes assigned to this bin (1):
- DCAR_023173

MapMan bin: Protein homeostasis > protein quality control > ribosome-associated chaperone activities > co-chaperone (Jjj1)
Identifier: 19.1.2.2
Parent bin: Protein homeostasis > protein quality control > ribosome-associated chaperone activities
